Alpha-ribazole biosynthesis in Leptospira perdikensis

Class: Nucleoside biosynthesis. Proteins placed by automatic annotation (unreviewed entries).

Sub-pathway: alpha-ribazole from 5,6-dimethylbenzimidazole
Step 1 of 2: nicotinate-nucleotide--dimethylbenzimidazole phosphoribosyltransferase (EC 2.4.2.21). Genes: cobT (EHQ49_17010, A0A4V6QLV2)
  5,6-dimethylbenzimidazole + nicotinate beta-D-ribonucleotide = alpha-ribazole 5'-phosphate + nicotinate + H(+) [RHEA:11196]
